Organism: Erpetoichthys calabaricus. Proteins placed by automatic annotation (unreviewed entries).

Sub-pathway: pyruvate from L-alanine
Step 1 of 1: alanine transaminase (EC 2.6.1.2). Genes: GPT2 (A0A8C4S9M2), GPT (A0A8C4SLK4), LOC114653992 (A0A8C4SLX3)
  L-alanine + 2-oxoglutarate = pyruvate + L-glutamate [RHEA:19453]

Pathway: L-alanine degradation via transaminase pathway (amino-acid degradation) in Erpetoichthys calabaricus.
